Lipid IV(A) biosynthesis in Endozoicomonas montiporae

Class: Glycolipid biosynthesis. Proteins placed by automatic annotation (unreviewed entries).

Sub-pathway: lipid IV(A) from (3R)-3-hydroxytetradecanoyl-[acyl-carrier-protein] and UDP-N-acetyl-alpha-D-glucosamine
Step 1 of 6: acyl-[acyl-carrier-protein]--UDP-N-acetylglucosamine O-acyltransferase (EC 2.3.1.129). Genes: lpxA (GZ77_04915, A0A081NBN6)
  a (3R)-hydroxyacyl-[ACP] + UDP-N-acetyl-alpha-D-glucosamine = a UDP-3-O-[(3R)-3-hydroxyacyl]-N-acetyl-alpha-D-glucosamine + holo-[ACP] [RHEA:67812]
Step 2 of 6: UDP-3-O-acyl-N-acetylglucosamine deacetylase (EC 3.5.1.108). Genes: lpxC (GZ77_16835, A0A081N640)
  a UDP-3-O-[(3R)-3-hydroxyacyl]-N-acetyl-alpha-D-glucosamine + H2O = a UDP-3-O-[(3R)-3-hydroxyacyl]-alpha-D-glucosamine + acetate [RHEA:67816]
Step 4 of 6: UDP-2,3-diacylglucosamine diphosphatase (EC 3.6.1.54). Genes: lpxH (GZ77_05615, A0A081NBY9)
  UDP-2-N,3-O-bis[(3R)-3-hydroxytetradecanoyl]-alpha-D-glucosamine + H2O = 2-N,3-O-bis[(3R)-3-hydroxytetradecanoyl]-alpha-D-glucosaminyl 1-phosphate + UMP + 2 H(+) [RHEA:25213]
